# Novobiocin biosynthesis - Clostridium cf. saccharolyticum K10
KEGG pathway cso00401
Organism: Clostridium cf. saccharolyticum K10 (Prokaryotes > Bacteria > Clostridia > Lacrimispora)
Genes are placed on KEGG's reference pathway by orthology. The organism may not use every step.
Class: Metabolism > Biosynthesis of other secondary metabolites

Reactions:
- L-Tyrosine <=> 3-(4-Hydroxyphenyl)pyruvate. L-Tyrosine + 2-Oxoglutarate <=> 3-(4-Hydroxyphenyl)pyruvate + L-Glutamate (R00734, EC 2.6.1.1). Catalysed by aspartate aminotransferase: CLS_03340.
- Prephenate => 3-(4-Hydroxyphenyl)pyruvate. Prephenate + NAD+ <=> 3-(4-Hydroxyphenyl)pyruvate + CO2 + NADH + H+ (R01728, EC 1.3.1.12). Catalysed by prephenate dehydrogenase: CLS_38680.
